Organism: Homo sapiens

Components:
- MCRIP1 (Mapk-regulated corepressor-interacting protein 1, UniProt C9JLW8)
- LSM12 (Protein LSM12, UniProt Q3MHD2)
- NUFIP2 (FMR1-interacting protein NUFIP2, UniProt Q7Z417)
- ATXN2L (Ataxin-2-like protein, UniProt Q8WWM7)
- ATXN2 (Ataxin-2, UniProt Q99700)
- MCRIP2 (MAPK regulated corepressor interacting protein 2, UniProt Q9BUT9)

hu.MAP: huMAP3_00480.1
Evidence: machine learning method evidence used in automatic assertion (ECO:0008004)

Complex: Predicted complex ATXN2-ATXN2L-LSM12-MCRIP1 and others
Complex Portal accession: CPX-12947